# Homologous recombination - Chryseobacterium wangxinyae
KEGG pathway cwg03440
Organism: Chryseobacterium wangxinyae (Prokaryotes > Bacteria > Bacteroidota > Chryseobacterium)
The steps and any description are KEGG's general ones. This genome's genes are matched to them by orthology.
Only part of this genome's gene assignments is listed here.
Class: Genetic Information Processing > Replication and repair

Genes
  recA (PGH12_09365): recombination protein RecA [K03553]
  recG (PGH12_16310): ATP-dependent DNA helicase RecG [K03655; EC 5.6.2.4]
